Organism: Achlya hypogyna. Proteins placed by automatic annotation (unreviewed entries).

Member: cytochrome-c oxidase (EC 7.1.1.9). Genes: S5UFD3
  4 Fe(II)-[cytochrome c] + O2 + 8 H(+)(in) = 4 Fe(III)-[cytochrome c] + 2 H2O + 4 H(+)(out) [RHEA:11436]

Pathway: oxidative phosphorylation (energy metabolism) in Achlya hypogyna.
